EMBL GEMs Novispirillum itersonii subsp itersonii ATCC 12639: genome-scale metabolic model of Novispirillum itersonii subsp itersonii ATCC 12639
Built automatically with CarveMe from the RefSeq genome (Machado et al. 2018, PMID 30192979).

The model has 1660 reactions, 1228 metabolites and 846 genes. Metabolites by compartment: cytosol 872, periplasm 199, extracellular space 157.
The model file names no subsystems; reactions are grouped by the subsystem or pathway that their identifiers have in BiGG, VMH, KEGG or MetaCyc, so a group may be only a fragment of its pathway.

Subsystems (reactions, genes):
- Exchange and demand reactions: 157, 0
- Cofactor and Prosthetic Group Biosynthesis: 134, 112
- Transport, Inner Membrane: 129, 106
- Glycerophospholipid metabolism: 113, 15
- Cell Envelope Biosynthesis: 98, 43
- Alternate Carbon Metabolism: 83, 70
- Nucleotide Salvage Pathway: 76, 53
- Transport, Outer Membrane Porin: 75, 3
- Transport: 57, 60
- Membrane Lipid Metabolism: 51, 28
- Arginine and proline metabolism: 44, 35
- Inorganic Ion Transport and Metabolism: 44, 44
- Lipopolysaccharide Biosynthesis / Recycling: 33, 20
- Murein Recycling: 31, 22
- Transport, Outer Membrane: 27, 7
- Purine and Pyrimidine Biosynthesis: 22, 21
- Glycolysis / Gluconeogenesis: 22, 24
- Valine, leucine, and isoleucine metabolism: 21, 20
- Reactions with no subsystem: 21, 15
- Tyrosine, Tryptophan, and Phenylalanine Metabolism: 19, 29
- Transport, extracellular: 18, 5
- Methionine Metabolism: 18, 13
- Oxidative Phosphorylation: 18, 29
- Histidine metabolism: 17, 17
- Lysine metabolism: 16, 8
- PHAs Metabolism: 16, 2
- Threonine and Lysine Metabolism: 13, 19
- Pentose phosphate pathway: 13, 10
- Citric Acid Cycle: 11, 14
- Cysteine Metabolism: 11, 24
- Murein Biosynthesis: 11, 9
- Pyruvate metabolism: 10, 11
- Membrane Metabolism: 10, 1
- Alanine and Aspartate Metabolism: 9, 19
- Amino acids and related molecules: 9, 7
- Folate Metabolism: 9, 6
- Glycine and Serine Metabolism: 9, 11
- Carbohydrates and related molecules: 7, 2
- Nitrogen metabolism: 7, 6
- 4 hydroxyphenylacetate catabolism: 6, 2
- Tyrosine metabolism: 6, 3
- Lipids: 6, 4
- Vitamins and Cofactor Biosynthesis: 5, 3
- Sulfur metabolism: 5, 2
- Aromatic Compound degradation: 5, 1
- Galactose metabolism: 4, 2
- Nucleotides: 4, 3
- Methylglyoxal Metabolism: 4, 4
- Energy Metabolism: 4, 2
- Valine, leucine and isoleucine degradation: 4, 4
- Glutamate metabolism: 4, 6
- Anaplerotic Reactions: 4, 6
- Glycolysis: 3, 2
- Fatty Acid Degradation: 3, 4
- Nucleotides and nucleic acids: 3, 3
- Lysine biosynthesis: 3, 2
- Nucleotide Metabolism: 3, 3
- Butanoate metabolism: 3, 2
- Other Amino Acid Metabolism: 3, 5
- Pyrimidine metabolism: 3, 2
- Pyrimidine catabolism: 3, 2
- Fatty acid activation: 3, 3
- Fatty Acid Metabolism: 3, 0
- Glyoxylate and dicarboxylate metabolism: 3, 6
- Glutathione metabolism: 3, 4
- Glycine, serine, alanine, and threonine metabolism: 3, 2
- Aromatic Compounds Degradation, B Ketoadipate pathway: 3, 1
- NAD Metabolism: 3, 2
- Propanoate metabolism: 2, 4
- Purine synthesis: 2, 1
- TCA cycle: 2, 3
- Amino Acid Metabolism: 2, 3
- Glycerolipid metabolism: 2, 3
- Respiratory chain: 2, 1
- Secondary transporters: 2, 1
- Riboflavin metabolism: 2, 3
- Fructose and mannose metabolism: 2, 2
- Central Metabolism: 2, 2
- Glyoxylate Metabolism: 2, 2
- Biomass and maintenance functions: 2, 2
- Gluconeogenesis: 2, 1
- Phenylalanine metabolism: 2, 1
- Respiration: 2, 2
- Benzoate degradation: 1, 3
- Urea cycle and metabolism of amino groups: 1, 1
- Coenzymes and prosthetic groups: 1, 1
- Redox Metabolism: 1, 1
- beta-Alanine metabolism: 1, 0
- Glycine, serine and threonine metabolism: 1, 1
- Alternate Carbon and Nitrogen source, Amines and Polyamines Metabolism: 1, 1
- ROS Detoxification: 1, 1
- Other function: 1, 1
- Purine metabolism: 1, 0
- UTP/CTP de novo Synthesis: 1, 0
- Fatty acid synthesis: 1, 0
- Methane metabolism: 1, 4
- Terpenoid backbone biosynthesis: 1, 1
- Polyprenyl Metabolism: 1, 1
- Inositol phosphate metabolism: 1, 1
- 1 2 Propanediol Catabolism: 1, 1
- Inositol Metabolism: 1, 1
- Channel-type facilitator: 1, 1
- Other: 1, 0
- Nitrite metabolism: 1, 1
- Photorespiration/Glyoxylate Degredation: 1, 1
- Folate biosynthesis: 1, 1
- Aromatic Acid Breakdown: 1, 0
- Putative Transporters: 1, 1
- Calvin cycle/Pentose phosphate pathway: 1, 1
- Vitamin B6 metabolism: 1, 1
- Carbon fixation: 1, 0
- SUCC transport: 1, 1
- Cofactor and Prosthetic Group Metabolism: 1, 3
- Tryptophan metabolism: 1, 4
- UREA CYCLE: 1, 0

Biomass reaction Biomass reaction: 0.000215957 10-Formyltetrahydrofolate + 0.497466 L-Alanine + 0.000215957 S-Adenosyl-L-methionine + 0.286451 L-Arginine + 0.233442 L-Asparagine + 0.233442 L-Aspartate + 52.4155 ATP + 0.00504062 Calcium + 0.00504062 Chloride + 0.000557809 Coenzyme A + 9.68419e-05 Co2+ + 0.129292 CTP + 0.000686609 Cu2+ + 0.0886878 L-Cysteine + 0.0253397 DATP + 0.0261638 DCTP + 0.0261638 DGTP + 0.0253397 DTTP + 0.000215957 Flavin adenine dinucleotide oxidized + 0.00650293 Fe2+ + 0.00756142 Fe3+ + 0.254849 L-Glutamine + 0.254849 L-Glutamate + 0.59329 Glycine + 0.208303 GTP + 47.0666 H2O + 0.0917461 L-Histidine + 0.281354 L-Isoleucine + 0.189029 Potassium + 0.436303 L-Leucine + 0.332324 L-Lysine + 0.148832 L-Methionine + 0.00840103 Magnesium + 0.000215957 5,10-Methylenetetrahydrofolate + 0.000669178 Mn2+ + 9.68419e-05 Menaquinol 8 + 0.00177318 Nicotinamide adenine dinucleotide + 0.000432883 Nicotinamide adenine dinucleotide phosphate + 0.179414 L-Phenylalanine + 0.214074 L-Proline + 0.000215957 Pyridoxal 5'-phosphate + 0.000215957 Riboflavin + 0.208977 L-Serine + 0.004201 Sulfate + 0.000215957 5,6,7,8-Tetrahydrofolate + 0.000215957 Thiamine diphosphate + 0.245675 L-Threonine + 0.0550478 L-Tryptophan + 0.133541 L-Tyrosine + 0.0968419 Undecaprenyl-diphospho-N-acetylmuramoyl-(N-acetylglucosamine)-L-ala-D-glu-meso-2,6-diaminopimeloyl-D-ala-D-ala + 0.139553 UTP + 0.409798 L-Valine + 0.000330231 Zinc => 52.2462 ADP + 52.2462 H+ + 52.242 Phosphate + 0.749462 Diphosphate